Glycosaminoglycan degradation
Organism: Rattus norvegicus. WikiPathways WP4815.
This pathway was inferred from Homo sapiens pathway WP4815.gpml (WP4815_r141835) with a 93.0% conversion rate.
Classified as: mucopolysaccharidosis type IIIB; mucopolysaccharidosis VI; mucopolysaccharidosis Ih; mucopolysaccharidosis II; mucopolysaccharidosis III; mucopolysaccharidosis IV; mucopolysaccharidosis I; classic metabolic pathway; mucopolysaccharidosis; glycosaminoglycan degradation pathway

Taken from KEGG: Glycosaminoglycan degradation - Homo sapiens (human).

Some genes such as NAGZ could not be found, these have been left on the diagram as unannotated GeneProducts.

Linked with a dotted arrow to the GeneProduct nodes are diseases caused by mutation in the respective gene.

How the pathway is wired (the order is not curated; it follows the arrows of the diagram):
1. Heparan sulfate biosynthesis -> Heparan sulfate (dashed line)
2. Heparan sulfate => (GlcA)2 (GlcN)1 (GlcNAc)1 (LIdoA)1 (S)4 (catalysed by (Hpse, Hpse2))
3. (GlcA)2 (GlcN)1 (GlcNAc)1 (LIdoA)1 (S)4 => (GlcA)2 (GlcN)1 (GlcNAc)1 (LIdoA)1 (S)3 (catalysed by Ids)
4. (GlcA)2 (GlcN)1 (GlcNAc)1 (LIdoA)1 (S)3 => (GlcA)2 (GlcN)1 (GlcNAc)1 (S)3 (catalysed by Idua)
5. (GlcA)2 (GlcN)1 (GlcNAc)1 (S)3 => (GlcA)2 (GlcN)1 (GlcNAc)1 (S)2 (catalysed by Sgsh)
6. (GlcA)2 (GlcN)1 (GlcNAc)1 (S)2 => (GlcA)2 (GlcNAc)2 (S)2 (catalysed by Hgsnat)
7. (GlcA)2 (GlcNAc)2 (S)2 => (GlcA)2 (GlcNAc)1 (S)2 (catalysed by Naglu)
8. (GlcA)2 (GlcNAc)1 (S)2 => (GlcA)2 (GlcNAc)1 (S)1 (catalysed by GeneProduct)
9. (GlcA)2 (GlcNAc)1 (S)1 => (GlcA)1 (GlcNAc)1 (S)1 (catalysed by Gusb)
10. (GlcA)1 (GlcNAc)1 (S)1 => (GlcA)1 (GlcNAc)1 (catalysed by Gns)
11. Keratan sulfate biosynthesis -> Keratan sulfate (dashed line)
12. Keratan sulfate => (Gal)2 (GlcNAc)2 (S)3 (catalysed by GeneProduct)
13. (Gal)2 (GlcNAc)2 (S)3 => (Gal)2 (GlcNAc)2 (S)2 (catalysed by Galns)
14. (Gal)2 (GlcNAc)2 (S)2 => (Gal)1 (GlcNAc)2 (S)2 (catalysed by Glb1)
15. (Gal)1 (GlcNAc)2 (S)2 => (Gal)1 (GlcNAc)2 (S)1 (catalysed by Gns)
16. (Gal)1 (GlcNAc)2 (S)2 => (Gal)1 (GlcNAc)1 (S)1 (catalysed by (Hexa, Hexb))
17. (Gal)1 (GlcNAc)2 (S)1 => (Gal)1 (GlcNAc)1 (S)1 (catalysed by (Hexa, Hexb))
18. Chondroitin sulfate biosynthesis -> Dermatan sulfate (dashed line)
19. Chondroitin sulfate biosynthesis -> Chondroitin sulfate (dashed line)
20. Dermatan sulfate => (GalNAc)2 (GlcA)1 (LIdoA)1 (S)3
21. (GalNAc)2 (GlcA)1 (LIdoA)1 (S)3 => (GalNAc)2 (GlcA)1 (LIdoA)1 (S)2 (catalysed by Ids)
22. (GalNAc)2 (GlcA)1 (LIdoA)1 (S)2 => (GalNAc)2 (GlcA)1 (S)2 (catalysed by Idua)
23. (GalNAc)2 (GlcA)1 (S)2 => (GalNAc)2 (GlcA)1 (S)1 (catalysed by Arsb)
24. (GalNAc)2 (GlcA)1 (S)2 => (GalNAc)1 (GlcA)1 (S)1 (catalysed by Hyal4)
25. (GalNAc)2 (GlcA)1 (S)1 => (GalNAc)1 (GlcA)1 (S)1 (catalysed by Hyal4)
26. Chondroitin sulfate => (GalNAc)2 (GlcA)1 (S)2
27. hyaluronan => (GlcA)2 (GlcNAc)2 (catalysed by (Hyal2, Hyal4, Hyal1))
28. (GlcA)2 (GlcNAc)2 => (GlcA)1 (GlcNAc)2 (catalysed by Gusb)
29. (GlcA)1 (GlcNAc)2 => (GlcA)1 (GlcNAc)1 (catalysed by GeneProduct)
30. Ids -> OMIM:309900 Mucopolysaccharidosis, Type II (dashed line)
31. Galns -> OMIM:253000 Mucopolysaccharidosis, Type IVA (dashed line)
32. Gusb -> OMIM:253220 Mucopolysaccharidosis, Type VII (dashed line)
33. Idua -> OMIM:607014 Hurler Syndrome (dashed line)
34. Glb1 -> OMIM:230500 Gm1-Gangliosidosis, Type I; OMIM:253010 Mucopolysaccharidosis, Type IVB (dashed line)
35. Sgsh -> OMIM:252900 Mucopolysaccharidosis, Type IIIA (dashed line)
36. Arsb -> OMIM:253200 Mucopolysaccharidosis, Type VI (dashed line)
37. Gns -> OMIM:252940 Mucopolysaccharidosis, Type IIID (dashed line)
38. Naglu -> OMIM:252920 Mucopolysaccharidosis, Type IIIB (dashed line)
39. GlcAbeta is linked to GlcNAcbeta (cleaved by Gusb)
40. GlcNAcbeta is linked to GlcAbeta (cleaved by GeneProduct)
41. GlcAbeta is linked to GlcNAc (cleaved by Gusb)
42. OMIM:253220 Mucopolysaccharidosis, Type VII -> Gusb (dashed line)
43. GlcNAcbeta is linked to S (cleaved by Arsb)
44. GlcNAcbeta is linked to GlcAbeta (cleaved by Hyal4)
45. GlcAbeta is linked to GalNAc (cleaved by Gusb)
46. GalNAc is linked to S (cleaved by Galns)
47. S is linked to Galbeta (inhibited by Galns)
48. Galbeta is linked to GalbetaGlcNAcbeta (inhibited by Glb1)
49. GalbetaGlcNAcbeta is linked to S (inhibited by Gns)
50. GalbetaGlcNAcbeta is linked to Galbeta (inhibited by (Hexa, Hexb))
51. Galbeta is linked to GlcNAcalpha (inhibited by Glb1)
52. GlcNAcalpha is linked to S (inhibited by Gns)
53. S is linked to IdoAbeta (inhibited by Ids)
54. IdoAbeta is linked to GlcNalpha (cleaved by Idua)
55. GlcNalpha is linked to GlcAbeta (cleaved by Naglu)
56. GlcAbeta is linked to GlcNAcalpha (cleaved by Gusb)
57. GlcNAcalpha is linked to GlcAalpha (cleaved by Naglu)
58. S is linked to GlcNalpha (cleaved by Sgsh)
59. S is linked to GlcAbeta
60. S is linked to GlcNAcalpha (cleaved by Gns)
61. IdoAbeta is linked to S (cleaved by Ids)
62. IdoAbeta is linked to GalNAcbeta (cleaved by Idua)
63. GalNAcbeta is linked to S (cleaved by Arsb)
64. GalNAcbeta is linked to GlcAbeta (cleaved by Hyal4)

Members (17): Gns, Hpse, Gusb, Arsb, Idua, Hexa, Hyal2, Sgsh, Ids, Galns, Hpse2, Hyal4, Glb1, Hyal1, Hgsnat, Naglu, Hexb

Compounds: Dermatan sulfate, Keratan sulfate, hyaluronan, (GalNAc)1 (GlcA)1 (S)1, (GlcA)1 (GlcNAc)2, (GlcA)2 (GlcNAc)2, Heparan sulfate, (GalNAc)2 (GlcA)1 (LIdoA)1 (S)3, (GlcA)1 (GlcNAc)1, (GlcA)2 (GlcN)1 (GlcNAc)1 (LIdoA)1 (S)4, (GlcA)1 (GlcNAc)1 (S)1, (GalNAc)2 (GlcA)1 (S)2, (GalNAc)2 (GlcA)1 (LIdoA)1 (S)2, (GlcA)2 (GlcN)1 (GlcNAc)1 (LIdoA)1 (S)3, (GalNAc)2 (GlcA)1 (S)1, (GlcA)2 (GlcNAc)1 (S)1, Chondroitin sulfate, (GlcA)2 (GlcN)1 (GlcNAc)1 (S)3, (GlcA)2 (GlcN)1 (GlcNAc)1 (S)2, (GlcA)2 (GlcNAc)2 (S)2, (GlcA)2 (GlcNAc)1 (S)2, (Gal)2 (GlcNAc)2 (S)3, (Gal)2 (GlcNAc)2 (S)2, (Gal)1 (GlcNAc)2 (S)2, (Gal)1 (GlcNAc)2 (S)1, (Gal)1 (GlcNAc)1 (S)1

Diagram labels: Hyaluronan; Chondroitin sulfate; Heparan sulfate; Keratan sulfate; Dermatan sulfate
References:
- Glycosaminoglycan degradation - Homo sapiens (human) KEGG. KEGG Pathway hsa00531
- Ghiselli G et al. (2016) Drugs affecting glycosaminoglycan metabolism. Drug Discov Today. PMID 27217160